orange1.1g037591m.g targets
Citrus sinensis, PlantRegMap

Method: promoter scan with the factor's binding motif, no further support

Genes with the motif in their promoter (333):
orange1.1g000115m.g, orange1.1g000467m.g, orange1.1g000659m.g, orange1.1g000880m.g, orange1.1g000912m.g, orange1.1g000988m.g, orange1.1g000999m.g, orange1.1g001082m.g, orange1.1g001174m.g, orange1.1g001224m.g, orange1.1g001265m.g, orange1.1g001378m.g, orange1.1g001466m.g, orange1.1g001712m.g, orange1.1g001782m.g, orange1.1g001859m.g, orange1.1g002044m.g, orange1.1g002054m.g, orange1.1g002278m.g, orange1.1g002306m.g, orange1.1g002578m.g, orange1.1g002610m.g, orange1.1g002746m.g, orange1.1g003365m.g, orange1.1g003465m.g,
orange1.1g003620m.g, orange1.1g003721m.g, orange1.1g003864m.g, orange1.1g004080m.g, orange1.1g004203m.g, orange1.1g004310m.g, orange1.1g004424m.g, orange1.1g004453m.g, orange1.1g005085m.g, orange1.1g005156m.g, orange1.1g005195m.g, orange1.1g005270m.g, orange1.1g005534m.g, orange1.1g005548m.g, orange1.1g005964m.g, orange1.1g006199m.g, orange1.1g006235m.g, orange1.1g006692m.g, orange1.1g006806m.g, orange1.1g006808m.g, orange1.1g007132m.g, orange1.1g007240m.g, orange1.1g007283m.g, orange1.1g007464m.g, orange1.1g007517m.g,
orange1.1g007864m.g, orange1.1g008164m.g, orange1.1g008792m.g, orange1.1g009271m.g, orange1.1g009387m.g, orange1.1g009705m.g, orange1.1g009761m.g, orange1.1g010045m.g, orange1.1g010047m.g, orange1.1g010233m.g, orange1.1g010473m.g, orange1.1g010627m.g, orange1.1g011050m.g, orange1.1g011659m.g, orange1.1g011819m.g, orange1.1g011935m.g, orange1.1g012048m.g, orange1.1g012118m.g, orange1.1g012238m.g, orange1.1g012335m.g, orange1.1g012652m.g, orange1.1g012694m.g, orange1.1g013004m.g, orange1.1g013108m.g, orange1.1g013128m.g,
orange1.1g013522m.g, orange1.1g013717m.g, orange1.1g013774m.g, orange1.1g014007m.g, orange1.1g014092m.g, orange1.1g014147m.g, orange1.1g014353m.g, orange1.1g014371m.g, orange1.1g014400m.g, orange1.1g014471m.g, orange1.1g014721m.g, orange1.1g014869m.g, orange1.1g014917m.g, orange1.1g015428m.g, orange1.1g015435m.g, orange1.1g015439m.g, orange1.1g015745m.g, orange1.1g015994m.g, orange1.1g016065m.g, orange1.1g016140m.g, orange1.1g016149m.g, orange1.1g016643m.g, orange1.1g016941m.g, orange1.1g017122m.g, orange1.1g017180m.g,
orange1.1g017260m.g, orange1.1g017571m.g, orange1.1g017663m.g, orange1.1g018187m.g, orange1.1g018201m.g, orange1.1g018426m.g, orange1.1g018804m.g, orange1.1g018904m.g, orange1.1g019223m.g, orange1.1g019333m.g, orange1.1g019365m.g, orange1.1g019433m.g, orange1.1g019584m.g, orange1.1g019620m.g, orange1.1g019688m.g, orange1.1g019760m.g, orange1.1g019765m.g, orange1.1g019887m.g, orange1.1g020149m.g, orange1.1g020473m.g, orange1.1g020672m.g, orange1.1g021420m.g, orange1.1g021433m.g, orange1.1g021626m.g, orange1.1g021734m.g,
orange1.1g022070m.g, orange1.1g022743m.g, orange1.1g023192m.g, orange1.1g023266m.g, orange1.1g023278m.g, orange1.1g023423m.g, orange1.1g023627m.g, orange1.1g023654m.g, orange1.1g023805m.g, orange1.1g023992m.g, orange1.1g024174m.g, orange1.1g024192m.g, orange1.1g024241m.g, orange1.1g024499m.g, orange1.1g024539m.g, orange1.1g024566m.g, orange1.1g024854m.g, orange1.1g024884m.g, orange1.1g025225m.g, orange1.1g025548m.g, orange1.1g026210m.g, orange1.1g026471m.g, orange1.1g026496m.g, orange1.1g026806m.g, orange1.1g026977m.g,
orange1.1g027524m.g, orange1.1g027529m.g, orange1.1g027960m.g, orange1.1g028809m.g, orange1.1g028843m.g, orange1.1g029644m.g, orange1.1g029713m.g, orange1.1g029903m.g, orange1.1g030037m.g, orange1.1g030042m.g, orange1.1g030421m.g, orange1.1g031118m.g, orange1.1g031133m.g, orange1.1g031397m.g, orange1.1g031402m.g, orange1.1g031464m.g, orange1.1g031513m.g, orange1.1g031839m.g, orange1.1g032000m.g, orange1.1g032228m.g, orange1.1g032358m.g, orange1.1g033123m.g, orange1.1g033135m.g, orange1.1g033224m.g, orange1.1g033259m.g,
orange1.1g033495m.g, orange1.1g033512m.g, orange1.1g033587m.g, orange1.1g033744m.g, orange1.1g033785m.g, orange1.1g034082m.g, orange1.1g034448m.g, orange1.1g034561m.g, orange1.1g034668m.g, orange1.1g034756m.g, orange1.1g034784m.g, orange1.1g034887m.g, orange1.1g035010m.g, orange1.1g035036m.g, orange1.1g035399m.g, orange1.1g035627m.g, orange1.1g035813m.g, orange1.1g035814m.g, orange1.1g035826m.g, orange1.1g035879m.g, orange1.1g035928m.g, orange1.1g036085m.g, orange1.1g036119m.g, orange1.1g036136m.g, orange1.1g036298m.g,
orange1.1g036745m.g, orange1.1g036909m.g, orange1.1g036973m.g, orange1.1g036976m.g, orange1.1g037045m.g, orange1.1g037198m.g, orange1.1g037299m.g, orange1.1g037311m.g, orange1.1g037365m.g, orange1.1g037578m.g, orange1.1g037817m.g, orange1.1g037843m.g, orange1.1g037859m.g, orange1.1g037960m.g, orange1.1g038133m.g, orange1.1g038241m.g, orange1.1g038282m.g, orange1.1g038306m.g, orange1.1g038441m.g, orange1.1g038450m.g, orange1.1g038588m.g, orange1.1g038751m.g, orange1.1g038876m.g, orange1.1g039029m.g, orange1.1g039128m.g,
orange1.1g039291m.g, orange1.1g039315m.g, orange1.1g039347m.g, orange1.1g039370m.g, orange1.1g039408m.g, orange1.1g039446m.g, orange1.1g039475m.g, orange1.1g039481m.g, orange1.1g039692m.g, orange1.1g039804m.g, orange1.1g039816m.g, orange1.1g039845m.g, orange1.1g039865m.g, orange1.1g039945m.g, orange1.1g040030m.g, orange1.1g040048m.g, orange1.1g040099m.g, orange1.1g040159m.g, orange1.1g040253m.g, orange1.1g040287m.g, orange1.1g040291m.g, orange1.1g040307m.g, orange1.1g040376m.g, orange1.1g040384m.g, orange1.1g040489m.g,
orange1.1g040521m.g, orange1.1g040599m.g, orange1.1g040650m.g, orange1.1g040852m.g, orange1.1g040905m.g, orange1.1g040922m.g, orange1.1g041023m.g, orange1.1g041147m.g, orange1.1g041250m.g, orange1.1g041266m.g, orange1.1g041298m.g, orange1.1g041333m.g, orange1.1g041414m.g, orange1.1g041489m.g, orange1.1g041510m.g, orange1.1g041590m.g, orange1.1g041602m.g, orange1.1g041682m.g, orange1.1g041734m.g, orange1.1g041778m.g, orange1.1g041782m.g, orange1.1g041817m.g, orange1.1g041834m.g, orange1.1g041836m.g, orange1.1g041899m.g,
orange1.1g041991m.g, orange1.1g042235m.g, orange1.1g042290m.g, orange1.1g042331m.g, orange1.1g042392m.g, orange1.1g042486m.g, orange1.1g042489m.g, orange1.1g042500m.g, orange1.1g042578m.g, orange1.1g042581m.g, orange1.1g042950m.g, orange1.1g042992m.g, orange1.1g043524m.g, orange1.1g043530m.g, orange1.1g043606m.g, orange1.1g043754m.g, orange1.1g043802m.g, orange1.1g043925m.g, orange1.1g044004m.g, orange1.1g044181m.g, orange1.1g044210m.g, orange1.1g044309m.g, orange1.1g044512m.g, orange1.1g044515m.g, orange1.1g044630m.g,
orange1.1g044661m.g, orange1.1g044757m.g, orange1.1g044765m.g, orange1.1g044801m.g, orange1.1g044851m.g, orange1.1g044990m.g, orange1.1g045196m.g, orange1.1g045296m.g, orange1.1g045475m.g, orange1.1g045610m.g, orange1.1g045659m.g, orange1.1g046381m.g, orange1.1g046390m.g, orange1.1g046651m.g, orange1.1g046689m.g, orange1.1g046879m.g, orange1.1g046888m.g, orange1.1g046916m.g, orange1.1g046934m.g, orange1.1g046942m.g, orange1.1g047020m.g, orange1.1g047239m.g, orange1.1g047320m.g, orange1.1g047629m.g, orange1.1g047690m.g,
orange1.1g048020m.g, orange1.1g048087m.g, orange1.1g048215m.g, orange1.1g048289m.g, orange1.1g048458m.g, orange1.1g048582m.g, orange1.1g048756m.g, orange1.1g048762m.g
